AGORA2 Weissella koreensis KCTC 3621: Inositol phosphate metabolism
Organism: Weissella koreensis KCTC 3621
3 reactions and 2 genes.

1. Myo-Inositol 1-Phosphatase, EC 3.1.3.25
   Water + 1D-myo-inositol 1-phosphate(2-) => myo-inositol + hydrogenphosphate  (cytosol)
   Genes: JC2156_RS04250 or JC2156_RS03580

2. Myo-Inositol 3-Phosphatase, EC 3.1.3.25
   Water + 1D-myo-inositol 3-phosphate(2-) => myo-inositol + hydrogenphosphate  (cytosol)
   Genes: JC2156_RS03580 or JC2156_RS04250

3. Myo-Inositol 4-Phosphatase, EC 3.1.3.25
   Water + 1D-myo-inositol 4-phosphate(2-) => myo-inositol + hydrogenphosphate  (cytosol)
   Genes: JC2156_RS03580 or JC2156_RS04250